Organism: secondary endosymbiont of Ctenarytaina eucalypti. Proteins placed by automatic annotation (unreviewed entries).

Sub-pathway: UDP-N-acetyl-alpha-D-glucosamine from N-acetyl-alpha-D-glucosamine 1-phosphate
Step 1 of 1: UDP-N-acetylglucosamine diphosphorylase (EC 2.7.7.23); glucosamine-1-phosphate N-acetyltransferase (EC 2.3.1.157). Genes: glmU (A359_06510, J3TFK7)
  N-acetyl-alpha-D-glucosamine 1-phosphate + UTP + H(+) = UDP-N-acetyl-alpha-D-glucosamine + diphosphate [RHEA:13509]
  alpha-D-glucosamine 1-phosphate + acetyl-CoA = N-acetyl-alpha-D-glucosamine 1-phosphate + CoA + H(+) [RHEA:13725]

Pathway: UDP-N-acetyl-alpha-D-glucosamine biosynthesis (nucleotide-sugar biosynthesis) in secondary endosymbiont of Ctenarytaina eucalypti.
